A KEGG organism pathway
Organism: Sphingopyxis terrae subsp. terrae (Prokaryotes > Bacteria > Alphaproteobacteria > Sphingopyxis)
The steps and any description are KEGG's general ones. This genome's genes are matched to them by orthology.

Reaction sequence 1 (genes listed for only part of it)
(1) Acetyl-CoA => Pyruvate. 2 Reduced ferredoxin + Acetyl-CoA + CO2 + 2 H+ <=> 2 Oxidized ferredoxin + Pyruvate + CoA (R01196, EC 1.2.7.11). Catalysed by 2-oxoglutarate/2-oxoacid ferredoxin oxidoreductase subunit alpha: AOA14_14870; 2-oxoglutarate/2-oxoacid ferredoxin oxidoreductase subunit beta: AOA14_14875.
(2) Pyruvate => Phosphoenolpyruvate. ATP + Pyruvate + Orthophosphate <=> AMP + Phosphoenolpyruvate + Diphosphate (R00206, EC 2.7.9.1). Catalysed by pyruvate, orthophosphate dikinase: AOA14_13805.
(3) Phosphoenolpyruvate => Oxaloacetate. Orthophosphate + Oxaloacetate <=> H2O + Phosphoenolpyruvate + CO2 (R00345, EC 4.1.1.31). Catalysed by phosphoenolpyruvate carboxylase: AOA14_09895.
(4) Oxaloacetate => (S)-Malate. (S)-Malate + NAD+ <=> Oxaloacetate + NADH + H+ (R00342, EC 1.1.1.37). Catalysed by malate dehydrogenase: AOA14_10225.
(5) (S)-Malate <=> Fumarate. (S)-Malate <=> Fumarate + H2O (R01082, EC 4.2.1.2). Catalysed by fumarate hydratase, class I: AOA14_05070; fumarate hydratase, class II: AOA14_09065.
(6) Fumarate <=> Succinate. Quinone + Succinate <=> Hydroquinone + Fumarate (R02164, EC 1.3.5.1). Catalysed by succinate dehydrogenase flavoprotein subunit: AOA14_05305; succinate dehydrogenase iron-sulfur subunit: AOA14_10200; succinate dehydrogenase cytochrome b subunit: AOA14_05315; succinate dehydrogenase membrane anchor subunit: AOA14_05310.
(7) Succinate => Succinyl-CoA. ATP + Succinate + CoA <=> ADP + Orthophosphate + Succinyl-CoA (R00405, EC 6.2.1.5). Catalysed by succinyl-CoA synthetase alpha subunit: AOA14_10235; succinyl-CoA synthetase beta subunit: sucC (AOA14_05015).
(8) Succinyl-CoA => 2-Oxoglutarate. 2 Reduced ferredoxin + Succinyl-CoA + CO2 + 2 H+ <=> 2 Oxidized ferredoxin + 2-Oxoglutarate + CoA (R01197, EC 1.2.7.11, 1.2.7.3). Catalysed by 2-oxoglutarate/2-oxoacid ferredoxin oxidoreductase subunit alpha: AOA14_14870; 2-oxoglutarate/2-oxoacid ferredoxin oxidoreductase subunit beta: AOA14_14875.
(9) 2-Oxoglutarate => Isocitrate. Isocitrate + NADP+ <=> 2-Oxoglutarate + CO2 + NADPH + H+ (R00267, EC 1.1.1.42). Catalysed by isocitrate dehydrogenase: AOA14_02155.
(10) Isocitrate => cis-Aconitate. Isocitrate <=> cis-Aconitate + H2O (R01900, EC 4.2.1.3). Catalysed by aconitate hydratase A / 2-methylisocitrate dehydratase: AOA14_05800.
(11) cis-Aconitate => Citrate. Citrate <=> cis-Aconitate + H2O (R01325, EC 4.2.1.3). Catalysed by aconitate hydratase A / 2-methylisocitrate dehydratase: AOA14_05800.
(12) Citrate => (3S)-Citryl-CoA. Reaction R01322. No gene is listed for this step.
(13) (3S)-Citryl-CoA => Oxaloacetate + Acetyl-CoA. Reaction R00354. No gene is listed for this step.

Further reactions
* Acetyl-CoA => Malonyl-CoA. ATP + Acetyl-CoA + HCO3- <=> ADP + Orthophosphate + Malonyl-CoA (R00742, EC 6.4.1.2). Catalysed by acetyl-CoA carboxylase, biotin carboxylase subunit: AOA14_17690; acetyl-CoA carboxylase carboxyl transferase subunit alpha: AOA14_11470; acetyl-CoA carboxylase carboxyl transferase subunit beta: AOA14_15810; acetyl-CoA carboxylase biotin carboxyl carrier protein: AOA14_17685.
* (S)-Methylmalonyl-CoA => (R)-Methylmalonyl-CoA. (R)-Methylmalonyl-CoA <=> (S)-Methylmalonyl-CoA (R02765, EC 5.1.99.1). Catalysed by methylmalonyl-CoA/ethylmalonyl-CoA epimerase: AOA14_16560.
* (R)-Methylmalonyl-CoA <=> Succinyl-CoA (R00833, EC 5.4.99.2). Catalysed by methylmalonyl-CoA mutase: AOA14_16555.
* 2-Methylfumaryl-CoA <=> 3-Methylfumaryl-CoA (R09283, EC 5.4.1.3). Catalysed by 2-methylfumaryl-CoA isomerase: AOA14_14415.
* 3-Methylfumaryl-CoA => (3S)-Citramalyl-CoA. 3-Methylfumaryl-CoA + H2O <=> (3S)-Citramalyl-CoA (R09282, EC 4.2.1.153). Catalysed by 3-methylfumaryl-CoA hydratase: AOA14_14400.
* Acetoacetyl-CoA => Acetyl-CoA. 2 Acetyl-CoA <=> CoA + Acetoacetyl-CoA (R00238, EC 2.3.1.9). Catalysed by acetyl-CoA C-acetyltransferase: AOA14_01795, AOA14_01800, AOA14_11415, AOA14_14065, AOA14_14410, AOA14_14810.
* 10-Formyltetrahydrofolate => 5,10-Methenyltetrahydrofolate. 5,10-Methenyltetrahydrofolate + H2O <=> 10-Formyltetrahydrofolate + H+ (R01655, EC 3.5.4.9). Catalysed by methylenetetrahydrofolate dehydrogenase (NADP+) / methenyltetrahydrofolate cyclohydrolase: AOA14_09990.
* 5,10-Methenyltetrahydrofolate => 5,10-Methylenetetrahydrofolate. 5,10-Methylenetetrahydrofolate + NADP+ <=> 5,10-Methenyltetrahydrofolate + NADPH (R01220, EC 1.5.1.5). Catalysed by methylenetetrahydrofolate dehydrogenase (NADP+) / methenyltetrahydrofolate cyclohydrolase: AOA14_09990.
* 5,10-Methylenetetrahydrofolate => 5-Methyltetrahydrofolate. 5-Methyltetrahydrofolate + NAD+ <=> 5,10-Methylenetetrahydrofolate + NADH + H+ (R07168, EC 1.5.1.54). Catalysed by methylenetetrahydrofolate reductase (NADH): AOA14_04725.
* Acetate => Acetyl-CoA. ATP + Acetate + CoA <=> AMP + Diphosphate + Acetyl-CoA (R00235, EC 6.2.1.1). Catalysed by acetyl-CoA synthetase: AOA14_00455, AOA14_11405.

The pathway described above: Carbon fixation pathways in prokaryotes - Sphingopyxis terrae subsp. terrae
KEGG pathway ster00720
Class: Metabolism > Energy metabolism

Carbon fixation is an important pathway for autotrophs living in various environments. Plants and cyanobacteria fix CO2 as organic compounds using solar energy mainly by the reductive pentose phosphate cycle (also called Calvin cycle, Calvin-Benson cycle, or Calvin-Benson-Bassham cycle). There are, at least, five additional carbon fixation pathways known to exist in autotrophic bacteria and archaea, which differ in reducing compounds, energy source, and oxygen sensitivity of enzymes. (i) The reductive citric acid cycle (Arnon-Buchanan cycle) is found in microaerophiles and anaerobes, such as green sulfur bacteria. In one complete turn of this cycle, four molecules of CO2 are fixed by the enzymes that are sensitive to oxygen, resulting in the production of one molecule of oxaloacetate, which is itself an intermediate of the cycle. (ii) The reductive acetyl-CoA pathway (Wood-Ljungdahl pathway) is found in strictly anaerobic bacteria and archaea (Proteobacteria, Planctomycetes, Spirochaetes, and Euryarchaeota), some of which are methane-forming. A bifunctional enzyme, carbon monoxide dehydrogenase/acetyl-CoA synthase, catalyzes the reactions from CO2 to CO and from CO2 to a methyl group, and then to generate acetyl-CoA. (iii) The 3-hydroxypropionate bicycle is found in some green non-sulphur bacteria of the family Chloroflexaceae. In one complete turn of this bicycle, three molecules of bicarbonate are converted into one molecule of pyruvate. In addition, this bicycle provides the secondary benefit of useful intermediates for biosynthesis: acetyl-CoA, glyoxylate, and succinyl-CoA. (iv) The hydroxypropionate-hydroxybutyrate cycle is found in aerobic Crenarchaeota, Acidianus, Metallosphaera, and Sulfolobales. Some of the intermediates and the carboxylation reactions are the same as in the 3-hydroxypropionate bicycle. One complete turn of this cycle generates two molecules of acetyl-CoA, one of which is reutilized in the the cycle and the other is removed for cell material biosynthesis. (v) The dicarboxylate-hydroxybutyrate cycle was named after its intermediates: succinate (a kind of dicarboxylate) and hydroxybutyrate. This cycle has been found only in Ignicoccus hospitals, a strictly anaerobic hyperthermophilic archaea. Recent genome study suggests that this cycle may exist in Desulfurococcales (to which Ignicoccus belongs) and Thermoproteales (a taxon close to the origin of archaea). The first half of the cycle, from acetyl-CoA to succinate-CoA, corresponds to the reductive citric acid cycle and the latter half of the cycle, from succinate-CoA to two molecules of acetyl-CoA, corresponds to the hydroxypropionate-hydroxybutyrate cycle.
